UMP biosynthesis via de novo pathway in Daphnia pulicaria

Class: Pyrimidine metabolism. Proteins placed by automatic annotation (unreviewed entries).

Sub-pathway: orotate from (S)-dihydroorotate (quinone route)
Step 1 of 1: dihydroorotate dehydrogenase (quinone) (EC 1.3.5.2). Genes: EOG090X08P9 (A0A4Y7MY80)
  (S)-dihydroorotate + a quinone = orotate + a quinol [RHEA:30187]
